A KEGG organism pathway
Organism: Microbacterium azadirachtae (Prokaryotes > Bacteria > Actinomycetota > Microbacterium)
Projected from a reference pathway through KEGG orthologs, so not all of it need apply to this organism.

[Interactions and regulation (reference wiring, genes placed by orthology)]
Orthophosphate is linked to the complex of pstB + pstA + pstC + pstS/NFX31_12660 [pstS] (relation type not given).
Orthophosphoric monoester is linked to the complex of phnC + phnE + NFX31_03465 [phnD] (relation type not given).
Lipopolysaccharide is linked to the complex of NFX31_11510 [wzt] + NFX31_11445 [wzm]/NFX31_11515 [wzm] (relation type not given).
Alkanesulfonate is linked to the complex of NFX31_16210 [ssuB]/NFX31_02140 [ssuB] + NFX31_16215 [ssuC]/NFX31_02145 [ssuC] + NFX31_16205 [ssuA]/NFX31_02150 [ssuA] (relation type not given).
Sodium cation is linked to NFX31_13195 [natA] (relation type not given).
Spermidine/Putrescine is linked to the complex of NFX31_12110 [potA] + NFX31_12100 [potB] + NFX31_12105 [potD] (relation type not given).
Fe3+ is linked to the complex of NFX31_10080 [afuC]/NFX31_14470 [afuC] + NFX31_10075 [afuB]/NFX31_14480 [afuB] + NFX31_10070 [afuA]/NFX31_14475 [afuA] (relation type not given).
Molybdate is linked to the complex of NFX31_01735 [modC] + NFX31_01740 [modB] + modA (relation type not given).
L-Cystine is linked to the complex of NFX31_14150 [tcyC] + NFX31_14155 [tcyB] + NFX31_14160 [tcyA] (relation type not given).
L-Glutamate is linked to the complex of NFX31_06225 [gluA] + NFX31_06240 [gluD] + NFX31_06235 [gluC] + NFX31_06230 [gluB]/NFX31_09880 [gluB] (relation type not given).
Putrescine is linked to NFX31_12095 [potI] (relation type not given).
Maltose/Maltodextrin is linked to the complex of ugpC + NFX31_13955 [malF] + NFX31_13960 [malE] (relation type not given).
Betaine/Choline/L-Proline is linked to the complex of NFX31_00865 [proV] + NFX31_00870 [proW] + NFX31_00875 [proX] (relation type not given).
Betaine/Choline/L-Proline is linked to the complex of NFX31_00655 [opuA] + NFX31_00660 [opuBD]/NFX31_00665 [opuBD] + NFX31_00670 [opuC] (relation type not given).
Galactose oligosaccharide/Cyclomaltodextrin/Maltodextrin is linked to the complex of ugpC + NFX31_13950 [ganQ] (relation type not given).
L-Valine/L-Leucine/L-Isoleucine is linked to the complex of NFX31_04700 [livF]/NFX31_05320 [livF]/NFX31_16870 [livF] + NFX31_04705 [livG]/NFX31_05315 [livG]/NFX31_16875 [livG] + NFX31_05310 [livM] + NFX31_04710 [livH]/NFX31_05305 [livH]/NFX31_16880 [livH] + NFX31_04715 [livK]/NFX31_05300 [livK]/NFX31_16885 [livK] (relation type not given).
Melibiose/Raffinose/Isomaltotriose is linked to the complex of ugpC + NFX31_14960 [msmG] group (NFX31_14960 [msmG], NFX31_15015 [msmG], NFX31_16565 [msmG], NFX31_17025 [msmG], NFX31_17190 [msmG], NFX31_00460 [msmG]) + NFX31_14965 [msmF] group (NFX31_14965 [msmF], NFX31_15010 [msmF], NFX31_16570 [msmF], NFX31_17020 [msmF], NFX31_17195 [msmF], NFX31_00455 [msmF]) + NFX31_14970 [msmE] group (NFX31_14970 [msmE], NFX31_15005 [msmE], NFX31_16575 [msmE], NFX31_17200 [msmE], NFX31_00450 [msmE]) (relation type not given).
Mannitol/D-Sorbitol is linked to ugpC (relation type not given).
D-Methionine is linked to the complex of NFX31_05210 [metN] + NFX31_05215 [metI] + NFX31_05205 [metQ] (relation type not given).
Sucrose/Maltose/alpha,alpha-Trehalose is linked to the complex of NFX31_13130 [aglE] + ugpC + NFX31_13120 [aglG] + NFX31_13125 [aglF] (relation type not given).
Aldotetraouronic acid is linked to the complex of NFX31_11005 [lplC] + NFX31_11010 [lplB] + NFX31_11000 [lplA] (relation type not given).
Oligopeptide is linked to the complex of NFX31_05625 [oppF]/NFX31_00120 [oppF] + NFX31_00115 [oppD] + NFX31_05620 [oppC] + NFX31_05615 [oppB] + NFX31_05610 [oppA] (relation type not given).
Dipeptide/Heme/5-Aminolevulinate is linked to NFX31_00740 [dppC] (relation type not given).
N-Acetyl-D-glucosamine is linked to the complex of NFX31_10975 [ngcG] + NFX31_10970 [ngcF] + ngcE (relation type not given).
Glutathione is linked to the complex of NFX31_07505 [gsiA] + NFX31_07510 [gsiD] + NFX31_07515 [gsiC] + NFX31_07500 [gsiB] (relation type not given).
Cellobiose is linked to the complex of ugpC + NFX31_08575 [cebG] + NFX31_08580 [cebF] + NFX31_08585 [cebE] (relation type not given).
Chitobiose is linked to the complex of NFX31_15445 [chiG] + NFX31_15450 [chiF] + NFX31_15455 [chiE] (relation type not given).
alpha-1,5-L-Arabinobiose/alpha-1,5-L-Arabinotriose/alpha-1,5-L-Arabinotetraose is linked to ugpC (relation type not given).
Chitobiose is linked to ugpC (relation type not given).
Coelichelin/Fe-enterobactin is linked to the complex of NFX31_16750 [fagD] + NFX31_16755 [fepD] + NFX31_16765 [fepC] + NFX31_16760 [fepG] (relation type not given).
Fe(III)hydroxamate is linked to the complex of NFX31_01295 [fhuD] + NFX31_01300 [fhuB] + NFX31_01290 [fhuC] (relation type not given).
D-Glucose/D-Mannose is linked to ugpC (relation type not given).
Adenosine/Inosine/Uridine is linked to the complex of NFX31_05005 [bmpA] + NFX31_05020 [nupC] + NFX31_05010 [nupA] + NFX31_05015 [nupB] (relation type not given).
Biotin is linked to the complex of NFX31_08175 [bioN] + NFX31_08170 [bioM] + NFX31_08165 [bioY] (relation type not given).
D-Fructose is linked to the complex of NFX31_02850 [frcA] + NFX31_02845 [frcC] + NFX31_02840 [frcB] (relation type not given).
Biotin is linked to the complex of NFX31_15290 [ecfT] + NFX31_08165 [bioY] (relation type not given).

[Genes]
NFX31_16205: ABC transporter substrate-binding protein [K15553]
NFX31_02150: ABC transporter substrate-binding protein [K15553]
NFX31_16215: ABC transporter permease [K15554]
NFX31_02145: ABC transporter permease [K15554]
NFX31_16210: ABC transporter ATP-binding protein [K15555; EC 7.6.2.14]
NFX31_02140: ABC transporter ATP-binding protein [K15555; EC 7.6.2.14]
modA (NFX31_01745): molybdate ABC transporter substrate-binding protein [K02020]
NFX31_01740: ABC transporter permease [K02018]
NFX31_01735: ATP-binding cassette domain-containing protein [K02017; EC 7.3.2.5]
NFX31_10070: iron ABC transporter substrate-binding protein [K02012]
NFX31_14475: extracellular solute-binding protein [K02012]
NFX31_10075: iron ABC transporter permease [K02011]
NFX31_14480: iron ABC transporter permease [K02011]
NFX31_10080: ABC transporter ATP-binding protein [K02010; EC 7.2.2.7]
NFX31_14470: ABC transporter ATP-binding protein [K02010; EC 7.2.2.7]
NFX31_12105: spermidine/putrescine ABC transporter substrate-binding protein [K11069]
NFX31_12100: ABC transporter permease [K11071]
NFX31_12110: ABC transporter ATP-binding protein [K11072; EC 7.6.2.11]
NFX31_12095: ABC transporter permease [K11074]
NFX31_00875: glycine betaine ABC transporter substrate-binding protein [K02002]
NFX31_00870: proline/glycine betaine ABC transporter permease [K02001]
NFX31_00865: glycine betaine/L-proline ABC transporter ATP-binding protein [K02000; EC 7.6.2.9]
NFX31_00670: ABC transporter substrate-binding protein [K05845]
NFX31_00660: ABC transporter permease subunit [K05846]
NFX31_00665: ABC transporter permease subunit [K05846]
NFX31_00655: ATP-binding cassette domain-containing protein [K05847; EC 7.6.2.9]
NFX31_13960: maltose ABC transporter substrate-binding protein [K10108]
NFX31_13955: ABC transporter permease subunit [K10109]
ugpC (NFX31_12530): sn-glycerol-3-phosphate ABC transporter ATP-binding protein UgpC [K10112; EC 7.5.2.-]
NFX31_13950: sugar ABC transporter permease [K15772]
NFX31_14970: extracellular solute-binding protein [K10117]
NFX31_15005: ABC transporter substrate-binding protein [K10117]
NFX31_16575: extracellular solute-binding protein [K10117]
NFX31_17200: extracellular solute-binding protein [K10117]
NFX31_00450: extracellular solute-binding protein [K10117]
NFX31_14965: sugar ABC transporter permease [K10118]
NFX31_15010: sugar ABC transporter permease [K10118]
NFX31_16570: sugar ABC transporter permease [K10118]
NFX31_17020: sugar ABC transporter permease [K10118]
NFX31_17195: sugar ABC transporter permease [K10118]
NFX31_00455: sugar ABC transporter permease [K10118]
NFX31_14960: carbohydrate ABC transporter permease [K10119]
NFX31_15015: carbohydrate ABC transporter permease [K10119]
NFX31_16565: carbohydrate ABC transporter permease [K10119]
NFX31_17025: carbohydrate ABC transporter permease [K10119]
NFX31_17190: carbohydrate ABC transporter permease [K10119]
NFX31_00460: carbohydrate ABC transporter permease [K10119]
NFX31_13130: extracellular solute-binding protein [K10232]
NFX31_13125: sugar ABC transporter permease [K10233]
NFX31_13120: carbohydrate ABC transporter permease [K10234]
NFX31_11000: extracellular solute-binding protein [K17318]
NFX31_11010: ABC transporter permease subunit [K17319]
NFX31_11005: carbohydrate ABC transporter permease [K17320]
ngcE (NFX31_10965): N-acetylglucosamine/diacetylchitobiose ABC transporter substrate-binding protein [K10200]
NFX31_10970: sugar ABC transporter permease [K10201]
NFX31_10975: carbohydrate ABC transporter permease [K10202]
NFX31_08585: ABC transporter substrate-binding protein [K10240]
NFX31_08580: sugar ABC transporter permease [K10241]
NFX31_08575: carbohydrate ABC transporter permease [K10242]
NFX31_15455: extracellular solute-binding protein [K17244]
NFX31_15450: sugar ABC transporter permease [K17245]
NFX31_15445: carbohydrate ABC transporter permease [K17246]
chvE (NFX31_11815): sugar ABC transporter substrate-binding protein [K10546]
chvE (NFX31_14220): sugar ABC transporter substrate-binding protein [K10546]
gguB (NFX31_11820): sugar ABC transporter permease [K10547]
gguB (NFX31_14210): sugar ABC transporter permease [K10547]
gguA (NFX31_11825): sugar ABC transporter ATP-binding protein [K10548; EC 7.5.2.-]
gguA (NFX31_14215): sugar ABC transporter ATP-binding protein [K10548; EC 7.5.2.-]
NFX31_05005: BMP family ABC transporter substrate-binding protein [K07335]
NFX31_05015: ABC transporter permease [K23535]
NFX31_05020: ABC transporter permease [K23536]
NFX31_05010: ABC transporter ATP-binding protein [K23537]
NFX31_02840: substrate-binding domain-containing protein [K10552]
NFX31_02845: ABC transporter permease [K10553]
NFX31_02850: ATP-binding cassette domain-containing protein [K10554]
NFX31_12660: phosphate ABC transporter substrate-binding protein PstS [K02040]
pstS (NFX31_12680): phosphate ABC transporter substrate-binding protein PstS [K02040]
pstC (NFX31_12665): phosphate ABC transporter permease subunit PstC [K02037]
pstA (NFX31_12670): phosphate ABC transporter permease PstA [K02038]
pstB (NFX31_12675): phosphate ABC transporter ATP-binding protein PstB [K02036; EC 7.3.2.1]
NFX31_03465: phosphate/phosphite/phosphonate ABC transporter substrate-binding protein [K02044]
phnE (NFX31_03475): phosphonate ABC transporter, permease protein PhnE [K02042]
phnC (NFX31_03470): phosphonate ABC transporter ATP-binding protein [K02041; EC 7.3.2.2]
NFX31_06230: glutamate ABC transporter substrate-binding protein [K10005]
NFX31_09880: glutamate ABC transporter substrate-binding protein [K10005]
NFX31_06235: ABC transporter permease subunit [K10006]
NFX31_06240: amino acid ABC transporter permease [K10007]
NFX31_06225: amino acid ABC transporter ATP-binding protein [K10008; EC 7.4.2.1]
NFX31_14160: amino acid ABC transporter substrate-binding protein [K02424]
NFX31_14155: amino acid ABC transporter permease [K10009]
NFX31_14150: amino acid ABC transporter ATP-binding protein [K10010; EC 7.4.2.1]
NFX31_04715: ABC transporter substrate-binding protein [K01999]
NFX31_05300: branched-chain amino acid ABC transporter substrate-binding protein [K01999]
NFX31_16885: ABC transporter substrate-binding protein [K01999]
NFX31_04710: branched-chain amino acid ABC transporter permease [K01997]
NFX31_05305: branched-chain amino acid ABC transporter permease [K01997]
NFX31_16880: ABC transporter permease [K01997]
NFX31_04705: ATP-binding cassette domain-containing protein [K01995]
NFX31_05310: branched-chain amino acid ABC transporter permease [K01998]
NFX31_05315: ABC transporter ATP-binding protein [K01995]
NFX31_16875: ABC transporter ATP-binding protein [K01995]
NFX31_04700: ATP-binding cassette domain-containing protein [K01996]
NFX31_05320: ABC transporter ATP-binding protein [K01996]
NFX31_16870: ABC transporter ATP-binding protein [K01996]
NFX31_05205: MetQ/NlpA family ABC transporter substrate-binding protein [K02073]
NFX31_05215: ABC transporter permease [K02072]
NFX31_05210: methionine ABC transporter ATP-binding protein [K02071]
NFX31_05610: ABC transporter substrate-binding protein [K15580]
NFX31_05615: ABC transporter permease [K15581]
NFX31_05620: ABC transporter permease [K15582]
NFX31_05625: ABC transporter ATP-binding protein [K10823]
NFX31_00115: ABC transporter ATP-binding protein [K15583]
NFX31_00120: ATP-binding cassette domain-containing protein [K10823]
NFX31_00740: ABC transporter permease [K12370]
NFX31_07500: ABC transporter family substrate-binding protein [K13889]
NFX31_07515: ABC transporter permease [K13890]
NFX31_07510: ABC transporter permease [K13891]
NFX31_07505: ABC transporter ATP-binding protein [K13892]
NFX31_16750: iron-siderophore ABC transporter substrate-binding protein [K25286]
NFX31_16755: iron ABC transporter permease [K23186]
NFX31_16760: iron chelate uptake ABC transporter family permease subunit [K23187]
NFX31_16765: ABC transporter ATP-binding protein [K23188; EC 7.2.2.17, 7.2.2.-]
NFX31_01295: iron-siderophore ABC transporter substrate-binding protein [K23227]
NFX31_01300: iron ABC transporter permease [K23228]
NFX31_01290: ABC transporter ATP-binding protein [K10829; EC 7.2.2.16]
NFX31_08165: biotin transporter BioY [K03523]
NFX31_08175: energy-coupling factor transporter transmembrane protein EcfT [K16783]
NFX31_08170: energy-coupling factor ABC transporter ATP-binding protein [K16784; EC 7.6.2.-]
NFX31_15290: energy-coupling factor transporter transmembrane protein EcfT [K16785]
NFX31_11445: ABC transporter permease [K09690]
NFX31_11515: ABC transporter permease [K09690]
NFX31_11510: ABC transporter ATP-binding protein [K09691; EC 7.5.2.14]
NFX31_13195: ABC transporter ATP-binding protein [K09697; EC 7.2.2.4]
ftsX (NFX31_06125): permease-like cell division protein FtsX [K09811]
ftsE (NFX31_06120): cell division ATP-binding protein FtsE [K09812]
NFX31_15315: ABC transporter ATP-binding protein/permease [K18887]
NFX31_15310: ABC transporter ATP-binding protein/permease [K18888]
cydD (NFX31_14400): thiol reductant ABC exporter subunit CydD [K16014]

The pathway described above: ABC transporters - Microbacterium azadirachtae
KEGG pathway maza02010
Class: Environmental Information Processing > Membrane transport

The ATP-binding cassette (ABC) transporters form one of the largest known protein families, and are widespread in bacteria, archaea, and eukaryotes. They couple ATP hydrolysis to active transport of a wide variety of substrates such as ions, sugars, lipids, sterols, peptides, proteins, and drugs. The structure of a prokaryotic ABC transporter usually consists of three components; typically two integral membrane proteins each having six transmembrane segments, two peripheral proteins that bind and hydrolyze ATP, and a periplasmic (or lipoprotein) substrate-binding protein. Many of the genes for the three components form operons as in fact observed in many bacterial and archaeal genomes. On the other hand, in a typical eukaryotic ABC transporter, the membrane spanning protein and the ATP-binding protein are fused, forming a multi-domain protein with the membrane-spanning domain (MSD) and the nucleotide-binding domain (NBD).
